One subsystem of EMBL GEMs Desulfotomaculum copahuensis LMa1, a genome-scale metabolic model of Desulfotomaculum copahuensis LMa1: 21 reactions and 15 genes.
The model file names no subsystems; reactions are grouped by the subsystem or pathway that their identifiers have in BiGG, VMH, KEGG or MetaCyc, so a group may be only a fragment of its pathway.

1. Calcium (Ca+2) transport out via proton antiport (periplasm)
   Calcium [cytosol] + H+ [periplasm] => H+ [cytosol] + Calcium [periplasm]
   Genes: WP_066666098.1

2. Chloride transport out via proton antiport (2:1) (periplasm)
   H+ [cytosol] + 2 Chloride [periplasm] => 2 Chloride [cytosol] + H+ [periplasm]
   Genes: WP_078060262.1

3. Potassium transport in via proton symport (periplasm)
   H+ [periplasm] + Potassium [periplasm] => H+ [cytosol] + Potassium [cytosol]
   Genes: WP_066666504.1

4. Magnesium (Mg+2) ABC transporter (ubtake, periplasm), EC 3.6.3.2
   ATP [cytosol] + H2O [cytosol] + Magnesium [periplasm] => ADP [cytosol] + H+ [cytosol] + Magnesium [cytosol] + Phosphate [cytosol]
   Genes: WP_066666603.1 or WP_066669041.1

5. Ammonia reversible transport (periplasm)
   Ammonium [periplasm] <=> Ammonium [cytosol]
   Genes: none (spontaneous)

6. Nickle (Ni+2) transport out via proton antiport (periplasm)
   Nickel [cytosol] + H+ [periplasm] => H+ [cytosol] + Nickel [periplasm]
   Genes: WP_066666486.1 or WP_066671721.1

7. Phosphate transport via ABC system (uptake, periplasm), EC 3.6.3.27
   ATP [cytosol] + H2O [cytosol] + Phosphate [periplasm] => ADP [cytosol] + H+ [cytosol] + 2 Phosphate [cytosol]
   Genes: WP_066666233.1 and WP_066666234.1 and WP_078060313.1 and WP_078060326.1

8. Sulfate transport in via proton symport (periplasm to cytoplasm)
   H+ [periplasm] + Sulfate [periplasm] => H+ [cytosol] + Sulfate [cytosol]

9. Cadmium (Cd+2) transport out via proton antiport (periplasm)
   Cadmium [cytosol] + H+ [periplasm] => H+ [cytosol] + Cadmium [periplasm]
   Genes: WP_066666486.1 or WP_066671721.1

10. Cadmium (+2) transport in via permease (no H+)
   Cadmium [periplasm] => Cadmium [cytosol]
   Genes: WP_066667532.1

11. Cobalt (Co+2) transport out via proton antiport (periplasm)
   Co2+ [cytosol] + H+ [periplasm] => H+ [cytosol] + Co2+ [periplasm]
   Genes: WP_066666486.1 or WP_066671721.1

12. Cobalt transport in via permease (no H+)
   Co2+ [periplasm] => Co2+ [cytosol]
   Genes: WP_066667532.1

13. Copper (Cu+2) ABC transporter (periplasm), EC 3.6.3.4
   ATP [cytosol] + Cu2+ [cytosol] + H2O [cytosol] => ADP [cytosol] + H+ [cytosol] + Phosphate [cytosol] + Cu2+ [periplasm]
   Genes: WP_078060618.1

14. Copper transport in via permease (no H+)
   Cu2+ [periplasm] => Cu2+ [cytosol]
   Genes: WP_066667532.1

15. Iron (II) transport via ABC system (periplasm)
   ATP [cytosol] + H2O [cytosol] + Fe2+ [periplasm] => ADP [cytosol] + Fe2+ [cytosol] + H+ [cytosol] + Phosphate [cytosol]
   Genes: WP_066666738.1 or WP_066666756.1

16. Iron (Fe+2) transport out via proton antiport (periplasm)
   Fe2+ [cytosol] + H+ [periplasm] => H+ [cytosol] + Fe2+ [periplasm]
   Genes: WP_066666486.1

17. Iron (+2) transport in via permease (no H+)
   Fe2+ [periplasm] => Fe2+ [cytosol]
   Genes: WP_066667532.1

18. Manganese (Mn+2) transport out via proton antiport (periplasm)
   Mn2+ [cytosol] + H+ [periplasm] => H+ [cytosol] + Mn2+ [periplasm]
   Genes: WP_066666486.1 or WP_066671721.1

19. Manganese transport in via permease (no H+)
   Mn2+ [periplasm] => Mn2+ [cytosol]
   Genes: WP_066667532.1

20. Zinc (Zn+2) transport out via proton antiport (periplasm)
   Zinc [cytosol] + H+ [periplasm] => H+ [cytosol] + Zinc [periplasm]
   Genes: WP_066666486.1 or WP_066671721.1

21. Zinc transport in via permease (no H+)
   Zinc [periplasm] => Zinc [cytosol]
   Genes: WP_066667532.1

Subsystem: Inorganic Ion Transport and Metabolism